# Glycolysis / Gluconeogenesis - Weissella viridescens
KEGG pathway wvr00010
Organism: Weissella viridescens (Prokaryotes > Bacteria > Bacilli > Weissella)
Genes are placed on KEGG's reference pathway by orthology. The organism may not use every step.
Class: Metabolism > Carbohydrate metabolism

## Glycolysis, core module involving three-carbon compounds (module M00002, complete in this genome)
1. Glycerone phosphate <=> D-Glyceraldehyde 3-phosphate. D-Glyceraldehyde 3-phosphate <=> Glycerone phosphate (R01015, EC 5.3.1.1). Catalysed by triosephosphate isomerase (TIM): IE337_06420.
2. D-Glyceraldehyde 3-phosphate <=> 3-Phospho-D-glyceroyl phosphate. D-Glyceraldehyde 3-phosphate + Orthophosphate + NAD+ <=> 3-Phospho-D-glyceroyl phosphate + NADH + H+ (R01061, EC 1.2.1.12). Catalysed by glyceraldehyde 3-phosphate dehydrogenase (phosphorylating): gap (IE337_06125).
3. 3-Phospho-D-glyceroyl phosphate <=> 3-Phospho-D-glycerate. ATP + 3-Phospho-D-glycerate <=> ADP + 3-Phospho-D-glyceroyl phosphate (R01512, EC 2.7.2.3). Catalysed by phosphoglycerate kinase: IE337_06120.
4. 3-Phospho-D-glycerate <=> 2-Phospho-D-glycerate. 2-Phospho-D-glycerate <=> 3-Phospho-D-glycerate (R01518, EC 5.4.2.11). Catalysed by 2,3-bisphosphoglycerate-dependent phosphoglycerate mutase: IE337_05930, gpmA (IE337_06955).
5. 2-Phospho-D-glycerate <=> Phosphoenolpyruvate. 2-Phospho-D-glycerate <=> Phosphoenolpyruvate + H2O (R00658, EC 4.2.1.11). Catalysed by enolase 1/2/3: eno (IE337_06415).
6. Phosphoenolpyruvate => Pyruvate. ATP + Pyruvate <=> ADP + Phosphoenolpyruvate (R00200, EC 2.7.1.40). Catalysed by pyruvate kinase: pyk (IE337_02750).

## Glycolysis (Embden-Meyerhof pathway), glucose => pyruvate (module M00001, partly present)
1. alpha-D-Glucose => alpha-D-Glucose 6-phosphate. ATP + alpha-D-Glucose <=> ADP + alpha-D-Glucose 6-phosphate (R01786, EC 2.7.1.2). Catalysed by glucokinase: IE337_01565.
2. alpha-D-Glucose 6-phosphate <=> D-Fructose 6-phosphate (R13199, EC 5.3.1.9). Catalysed by glucose-6-phosphate isomerase: IE337_06545.
3. D-Fructose 6-phosphate => D-Fructose 1,6-bisphosphate. Reaction R00756 or R05805. No gene is listed for this step.
4. D-Fructose 1,6-bisphosphate <=> Glycerone phosphate + D-Glyceraldehyde 3-phosphate (R01068, EC 4.1.2.13). Catalysed by fructose-bisphosphate aldolase, class II: fba (IE337_04465).
5. Glycerone phosphate <=> D-Glyceraldehyde 3-phosphate. Reaction R01015 (IE337_06420), as in step 1 of module M00002.
6. D-Glyceraldehyde 3-phosphate <=> 3-Phospho-D-glyceroyl phosphate. Reaction R01061 (gap), as in step 2 of module M00002.
7. 3-Phospho-D-glyceroyl phosphate <=> 3-Phospho-D-glycerate. Reaction R01512 (IE337_06120), as in step 3 of module M00002.
8. 3-Phospho-D-glycerate <=> 2-Phospho-D-glycerate. Reaction R01518 (IE337_05930, gpmA), as in step 4 of module M00002.
9. 2-Phospho-D-glycerate <=> Phosphoenolpyruvate. Reaction R00658 (eno), as in step 5 of module M00002.
10. Phosphoenolpyruvate => Pyruvate. Reaction R00200 (pyk), as in step 6 of module M00002.

## Further reactions
alpha-D-Glucose <=> beta-D-Glucose (R01602, EC 5.1.3.3). Catalysed by aldose 1-epimerase: IE337_04070.
beta-D-Glucose => beta-D-Glucose 6-phosphate. ATP + beta-D-Glucose <=> ADP + beta-D-Glucose 6-phosphate (R01600, EC 2.7.1.2). Catalysed by glucokinase: IE337_01565.
alpha-D-Glucose 6-phosphate <=> beta-D-Glucose 6-phosphate (R02739, EC 5.3.1.9). Catalysed by glucose-6-phosphate isomerase: IE337_06545.
alpha-D-Glucose 6-phosphate <=> beta-D-Fructose 6-phosphate (R02740, EC 5.3.1.9). Catalysed by glucose-6-phosphate isomerase: IE337_06545.
(S)-Lactate <=> Pyruvate. (S)-Lactate + NAD+ <=> Pyruvate + NADH + H+ (R00703, EC 1.1.1.27). Catalysed by L-lactate dehydrogenase: IE337_01415, IE337_04050, IE337_04060, IE337_05140.
Ethanol <=> Acetaldehyde. Ethanol + NAD+ <=> Acetaldehyde + NADH + H+ (R00754, EC 1.1.1.1). Catalysed by acetaldehyde dehydrogenase / alcohol dehydrogenase: adhE (IE337_00520); alcohol dehydrogenase, propanol-preferring: adhP (IE337_07260).
D-Glucose 1-phosphate <=> alpha-D-Glucose 6-phosphate (R00959, EC 5.4.2.2). Catalysed by phosphoglucomutase: IE337_05955.
D-Glucose => alpha-D-Glucose 6-phosphate. Protein N(pi)-phospho-L-histidine + D-Glucose <=> Protein histidine + alpha-D-Glucose 6-phosphate (R02738, EC 2.7.1.199). Catalysed by sugar PTS system EIIA component: IE337_01845.
Salicin => Salicin 6-phosphate. Protein N(pi)-phospho-L-histidine + Salicin <=> Protein histidine + Salicin 6-phosphate (R04394, EC 2.7.1.-). Catalysed by sugar PTS system EIIA component: IE337_01845.
Arbutin => Arbutin 6-phosphate. Protein N(pi)-phospho-L-histidine + Arbutin <=> Protein histidine + Arbutin 6-phosphate (R05132, EC 2.7.1.-). Catalysed by sugar PTS system EIIA component: IE337_01845.

## Modules complete in this genome
Glycolysis, core module involving three-carbon compounds (M00002)
